A KEGG organism pathway
Organism: Saccharothrix camelliae (Prokaryotes > Bacteria > Actinomycetota > Saccharothrix)
Derived from the reference map by orthology, which does not show that the pathway is active here.
Only part of this genome's gene assignments is listed here.

## Reactions
Enzyme N6-(dihydrolipoyl)lysine <=> Enzyme N6-(lipoyl)lysine. Enzyme N6-(dihydrolipoyl)lysine + NAD+ <=> Enzyme N6-(lipoyl)lysine + NADH + H+ (R07618, EC 1.8.1.4). Catalysed by dihydrolipoyl dehydrogenase: lpdA (AB0F89_13170), lpdA (AB0F89_36805).
Succinyl-CoA <=> Succinate. ATP + Succinate + CoA <=> ADP + Orthophosphate + Succinyl-CoA (R00405, EC 6.2.1.5). Catalysed by succinyl-CoA synthetase alpha subunit: sucD (AB0F89_10645); succinyl-CoA synthetase beta subunit: sucC (AB0F89_10640).
Pyruvate + Thiamin diphosphate => 2-(alpha-Hydroxyethyl)thiamine diphosphate. Pyruvate + Thiamin diphosphate <=> 2-(alpha-Hydroxyethyl)thiamine diphosphate + CO2 (R00014, EC 1.2.4.1). Catalysed by pyruvate dehydrogenase E1 component: aceE (AB0F89_36900).
2-(alpha-Hydroxyethyl)thiamine diphosphate + Enzyme N6-(lipoyl)lysine <=> [Dihydrolipoyllysine-residue acetyltransferase] S-acetyldihydrolipoyllysine + Thiamin diphosphate (R03270, EC 1.2.4.1). Catalysed by pyruvate dehydrogenase E1 component: aceE.

The pathway described above: Citrate cycle (TCA cycle) - Saccharothrix camelliae
KEGG pathway scah00020
Class: Metabolism > Carbohydrate metabolism

The citrate cycle (TCA cycle, Krebs cycle) is an important aerobic pathway for the final steps of the oxidation of carbohydrates and fatty acids. The cycle starts with acetyl-CoA, the activated form of acetate, derived from glycolysis and pyruvate oxidation for carbohydrates and from beta oxidation of fatty acids. The two-carbon acetyl group in acetyl-CoA is transferred to the four-carbon compound of oxaloacetate to form the six-carbon compound of citrate. In a series of reactions two carbons in citrate are oxidized to CO2 and the reaction pathway supplies NADH for use in the oxidative phosphorylation and other metabolic processes. The pathway also supplies important precursor metabolites including 2-oxoglutarate. At the end of the cycle the remaining four-carbon part is transformed back to oxaloacetate. According to the genome sequence data, many organisms seem to lack genes for the full cycle, but contain genes for specific segments.
